Receptor: Pcdhb11
Organism: Rattus norvegicus

Ligands in cell-cell communication lists:
- Pcdhb11: listed by ConnectomeDB2025; inferred from the human pair; PMID 25171406